Shewanella cyperi FJAT-53726

Carbohydrate-active enzymes of this genome, by CAZy family (locus or protein name [GenBank protein]).
Taxonomy ID: 2814292
Lineage: cellular organisms; Bacteria; Pseudomonadati; Pseudomonadota; Gammaproteobacteria; Alteromonadales; Shewanellaceae; Shewanella
Glycoside Hydrolases (GH) in 34 proteins; GlycosylTransferases (GT) in 23 proteins; Carbohydrate Esterases (CE) in 4 proteins; Carbohydrate-Binding Modules (CBM) in 11 proteins

GH1
  JYB88_05825 [QSX31158.1]
GH3
  JYB88_06730 (NagZ) [QSX31323.1]
  JYB88_05835 [QSX31160.1]
GH13
  JYB88_09360 [QSX28514.1]
  JYB88_09375 [QSX28516.1]
  JYB88_09380 [QSX28517.1]
GH13+CBM20
  JYB88_05905 (AmyS) [QSX31801.1]
GH15
  JYB88_09410 [QSX28523.1]
GH16
  JYB88_05795 [QSX31152.1]
GH20
  JYB88_04285 [QSX31772.1]
GH23
  JYB88_12160 (MltF) [QSX29004.1]
  JYB88_08155 [QSX31576.1]
  JYB88_08105 [QSX31567.1]
  JYB88_17975 [QSX31982.1]
GH23+CBM50
  JYB88_06060 [QSX31198.1]
GH31+CBM32+CBM51
  JYB88_17855 [QSX30013.1]
GH46
  JYB88_08930 [QSX31705.1]
GH63
  JYB88_05165 (YgjK) [QSX31035.1]
GH73
  JYB88_11940 (FlgJ) [QSX28964.1]
GH77
  JYB88_04900 (MalQ) [QSX30986.1]
GH97
  JYB88_02940 [QSX30634.1]
  JYB88_05190 [QSX31040.1]
GH103
  JYB88_07930 [QSX31534.1]
  JYB88_13240 (MltB) [QSX31913.1]
  JYB88_10285 [QSX31868.1]
GH109
  JYB88_06090 [QSX31204.1]
GH186
  JYB88_09220 [QSX28489.1]
GHnc
  JYB88_12565 [QSX29079.1]
  JYB88_08650 [QSX31657.1]
  JYB88_13245 [QSX29189.1]
  JYB88_10010 (MltG) [QSX28625.1]
GT1
  JYB88_16205 [QSX29712.1]
GT2
  JYB88_09215 (MdoH) [QSX28488.1]
  JYB88_17110 [QSX29876.1]
  JYB88_11645 [QSX28911.1]
  JYB88_05965 [QSX31183.1]
  JYB88_00550 [QSX30204.1]
GT4
  JYB88_11630 [QSX28908.1]
  JYB88_11625 [QSX28907.1]
  JYB88_11640 [QSX28910.1]
GT5
  JYB88_04925 [QSX31786.1]
GT9
  JYB88_00520 [QSX30199.1]
GT19
  JYB88_05430 (LpxB) [QSX31084.1]
GT28
  JYB88_01635 (MurG) [QSX30396.1]
GT30
  JYB88_00510 (WaaA) [QSX30197.1]
GT35
  JYB88_04915 [QSX30989.1]
GT51
  JYB88_17060 [QSX29867.1]
  JYB88_14195 (MrcB) [QSX29347.1]
  JYB88_14135 (MtgA) [QSX31930.1]
GT104
  JYB88_09160 (EarP) [QSX28477.1]
GT119
  JYB88_01630 (FtsW) [QSX30395.1]
  JYB88_13235 (RodA) [QSX29188.1]
GT123
  JYB88_11650 [QSX28912.1]
GTnc
  JYB88_12075 (PseG) [QSX28989.1]
CE4
  JYB88_06955 [QSX31365.1]
CE9
  JYB88_06110 (NagA) [QSX31208.1]
  JYB88_04300 (NagA) [QSX30883.1]
CE11
  JYB88_01660 (LpxC) [QSX30401.1]
CBM41+CBM48+GH13
  JYB88_01460 [QSX30361.1]
CBM48+GH13
  JYB88_04910 (GlgX) [QSX30988.1]
  JYB88_04905 (GlgB) [QSX30987.1]
CBM50
  JYB88_00140 [QSX30136.1]
  JYB88_14910 [QSX29479.1]
  JYB88_12690 [QSX29093.1]